Organism: Cryptosporidium muris RN66. Proteins placed by automatic annotation (unreviewed entries).

Member: ribonucleoside-diphosphate reductase (EC 1.17.4.1). Genes: CMU_007940 (B6ADL2)
  a 2'-deoxyribonucleoside 5'-diphosphate + [thioredoxin]-disulfide + H2O = a ribonucleoside 5'-diphosphate + [thioredoxin]-dithiol [RHEA:23252]

Pathway: DNA replication (genetic information processing) in Cryptosporidium muris RN66.
